Glycogen biosynthesis in Chryseobacterium potabilaquae

Class: Glycan biosynthesis. Proteins placed by automatic annotation (unreviewed entries).

Member: starch synthase (EC 2.4.1.21). Genes: glgA_1 (CHRY9293_02079, A0A6N4X8C4)
  [(1->4)-alpha-D-glucosyl](n) + ADP-alpha-D-glucose = [(1->4)-alpha-D-glucosyl](n+1) + ADP + H(+) [RHEA:18189]
Other members. Genes: glgB (CHRY9293_02078, A0A6N4XBL4)
